UDP-alpha-D-glucuronate biosynthesis in Tatumella morbirosei

Class: Nucleotide-sugar biosynthesis. Proteins placed by automatic annotation (unreviewed entries).

Sub-pathway: UDP-alpha-D-glucuronate from UDP-alpha-D-glucose
Step 1 of 1: UDP-glucose 6-dehydrogenase (EC 1.1.1.22). Genes: HA49_06860 (A0A095TE70)
  UDP-alpha-D-glucose + 2 NAD(+) + H2O = UDP-alpha-D-glucuronate + 2 NADH + 3 H(+) [RHEA:23596]
